Organism: Ezakiella massiliensis Marseille-P2951T, genome GCF_900120165.1 (Tissierellia); 2 of 12 orthologous groups of one pathway present.

- MenH, 2-succinyl-6-hydroxy-2,4-cyclohexadiene-1-carboxylate synthase (COG0596; EC 4.2.99.20): BQ4440_RS04125 (WP_075574161.1, 248 aa), BQ4440_RS04895 (WP_004818394.1, 272 aa), BQ4440_RS08275 (WP_075574805.1, 250 aa)
- MtnN, Futalosine hydrolase (COG0775; EC 3.2.2.26): BQ4440_RS05985 (WP_075574432.1, 223 aa)
Not found in this genome: MenF (COG1169), MenD (COG1165), MenC (COG1441), MenE/FadK (COG0318), MenB (COG0447), FadM (COG0824), MenA (COG1575), MqnA (COG1427), Add (COG1816), MqnD (COG2107)

Pathway or system: Menaquinone biosynthesis.
